Organism: Klebsiella aerogenes KCTC 2190. Proteins placed by automatic annotation (unreviewed entries).

Member: ADP-glyceromanno-heptose 6-epimerase (EC 5.1.3.20). Genes: rfaD (EAE_06305, A0A0H3FL80)
  ADP-D-glycero-beta-D-manno-heptose = ADP-L-glycero-beta-D-manno-heptose [RHEA:17577]
Member: D-glycero-beta-D-manno-heptose-7-phosphate kinase (EC 2.7.1.167); D-glycero-beta-D-manno-heptose 1-phosphate adenylyltransferase (EC 2.7.7.70). Genes: hldE (EAE_03630, A0A0H3FJT6)
  D-glycero-beta-D-manno-heptose 7-phosphate + ATP = D-glycero-beta-D-manno-heptose 1,7-bisphosphate + ADP + H(+) [RHEA:27473]
  D-glycero-beta-D-manno-heptose 1-phosphate + ATP + H(+) = ADP-D-glycero-beta-D-manno-heptose + diphosphate [RHEA:27465]
Member: D-sedoheptulose-7-phosphate isomerase (EC 5.3.1.28). Genes: gmhA (EAE_11875, A0A0H3FS79)
  2 D-sedoheptulose 7-phosphate = D-glycero-alpha-D-manno-heptose 7-phosphate + D-glycero-beta-D-manno-heptose 7-phosphate [RHEA:27489]
Member: lipid IVA 3-deoxy-D-manno-octulosonic acid transferase (EC 2.4.99.12); (Kdo)-lipid IVA 3-deoxy-D-manno-octulosonic acid transferase (EC 2.4.99.13). Genes: EAE_06360 (A0A0H3FN59)
  lipid IVA (E. coli) + CMP-3-deoxy-beta-D-manno-octulosonate = alpha-Kdo-(2->6)-lipid IVA (E. coli) + CMP + H(+) [RHEA:28066]
  alpha-Kdo-(2->6)-lipid IVA (E. coli) + CMP-3-deoxy-beta-D-manno-octulosonate = alpha-Kdo-(2->4)-alpha-Kdo-(2->6)-lipid IVA (E. coli) + CMP + H(+) [RHEA:28062]

Pathway: LPS core biosynthesis (bacterial outer membrane biogenesis) in Klebsiella aerogenes KCTC 2190.
